Acetyl-CoA biosynthesis in Streptomyces inhibens

Class: Metabolic intermediate biosynthesis. Proteins placed by automatic annotation (unreviewed entries).

Sub-pathway: acetyl-CoA from acetate
Step 1 of 2: acetate kinase (EC 2.7.2.1). Genes: ackA (DY245_13070, A0A371Q5A5)
  acetate + ATP = acetyl phosphate + ADP [RHEA:11352]
Step 2 of 2: phosphate acetyltransferase (EC 2.3.1.8). Genes: DY245_13075 (A0A371Q5C8)
  acetyl-CoA + phosphate = acetyl phosphate + CoA [RHEA:19521]
